Organism: Paenibacillus oryzae. Proteins placed by automatic annotation (unreviewed entries).

Member: dTDP-4-dehydrorhamnose 3,5-epimerase (EC 5.1.3.13). Genes: A7K91_21285 (A0A1A5YS20)
  dTDP-4-dehydro-6-deoxy-alpha-D-glucose = dTDP-4-dehydro-beta-L-rhamnose [RHEA:16969]
Other members. Genes: A7K91_14245 (A0A1A5YK05), A7K91_21280 (A0A1A5YS13)

Pathway: dTDP-L-rhamnose biosynthesis (carbohydrate biosynthesis) in Paenibacillus oryzae.
